A KEGG organism pathway
Organism: Actinomyces massiliensis (Prokaryotes > Bacteria > Actinomycetota > Actinomyces)
The steps and any description are KEGG's general ones. This genome's genes are matched to them by orthology.

Reactions:
* L-Aspartate => 4-Phospho-L-aspartate. ATP + L-Aspartate <=> ADP + 4-Phospho-L-aspartate (R00480, EC 2.7.2.4). Catalysed by aspartate kinase: QU670_13620.
* Sulfate => Adenylyl sulfate. ATP + Sulfate <=> Diphosphate + Adenylyl sulfate (R00529, EC 2.7.7.4). Catalysed by sulfate adenylyltransferase subunit 1: QU670_04990; sulfate adenylyltransferase subunit 2: cysD (QU670_04995).
* Pyruvate + L-Aspartate 4-semialdehyde => (2S,4S)-4-Hydroxy-2,3,4,5-tetrahydrodipicolinate. L-Aspartate 4-semialdehyde + Pyruvate <=> (2S,4S)-4-Hydroxy-2,3,4,5-tetrahydrodipicolinate + H2O (R10147, EC 4.3.3.7). Catalysed by 4-hydroxy-tetrahydrodipicolinate synthase: dapA (QU670_05530), QU670_06230.
* (2S,4S)-4-Hydroxy-2,3,4,5-tetrahydrodipicolinate => 2,3,4,5-Tetrahydrodipicolinate. 2,3,4,5-Tetrahydrodipicolinate + NAD+ + H2O <=> (2S,4S)-4-Hydroxy-2,3,4,5-tetrahydrodipicolinate + NADH + H+ (R04198, EC 1.17.1.8). Catalysed by 4-hydroxy-tetrahydrodipicolinate reductase: dapB (QU670_05520).
* (2S,4S)-4-Hydroxy-2,3,4,5-tetrahydrodipicolinate => 2,3,4,5-Tetrahydrodipicolinate. 2,3,4,5-Tetrahydrodipicolinate + NADP+ + H2O <=> (2S,4S)-4-Hydroxy-2,3,4,5-tetrahydrodipicolinate + NADPH + H+ (R04199, EC 1.17.1.8). Catalysed by 4-hydroxy-tetrahydrodipicolinate reductase: dapB.

Other genes on the map:
* QU670_13615: aspartate-semialdehyde dehydrogenase [K00133; EC 1.2.1.11]

The pathway described above: Monobactam biosynthesis - Actinomyces massiliensis
KEGG pathway amas00261
Class: Metabolism > Biosynthesis of other secondary metabolites
